MapMan bin: redox > ascorbate and glutathione
Species: Physcomitrium patens
Database: MapMan bin assignment (MapMan 3, cosmoss V1.6)
Identifier: 21.2
Parent bin: redox
Child terms with annotated genes: redox > ascorbate and glutathione > ascorbate (57); redox > ascorbate and glutathione > glutathione (17)

Genes assigned to this bin (53):
- Pp1s12_349V6.2
- Pp1s211_74V6.1
- Pp1s69_203V6.1
- Pp1s59_209V6.1
- Pp1s120_113V6.1
- Pp1s92_7V6.1
- Pp1s30_162V6.1
- Pp1s237_59V6.1
- Pp1s299_51V6.1
- Pp1s210_37V6.1
- Pp1s90_28V6.2
- Pp1s237_59V6.2
- Pp1s90_28V6.1
- Pp1s241_93V6.1
- Pp1s75_72V6.1
- Pp1s63_213V6.1
- Pp1s58_96V6.1
- Pp1s211_74V6.4
- Pp1s90_28V6.3
- Pp1s304_23V6.2
- Pp1s249_22V6.2
- Pp1s237_59V6.4
- Pp1s299_43V6.2
- Pp1s237_59V6.3
- Pp1s299_43V6.1
- Pp1s297_8V6.1
- Pp1s304_23V6.1
- Pp1s12_349V6.3
- Pp1s299_53V6.1
- Pp1s211_74V6.3
- Pp1s97_92V6.3
- Pp1s27_368V6.1
- Pp1s90_28V6.4
- Pp1s12_349V6.1
- Pp1s38_353V6.1
- Pp1s194_18V6.3
- Pp1s31_344V6.1
- Pp1s33_164V6.1
- Pp1s97_92V6.2
- Pp1s27_28V6.1
- Pp1s211_74V6.2
- Pp1s22_58V6.1
- Pp1s27_28V6.2
- Pp1s194_18V6.2
- Pp1s194_18V6.1
- Pp1s299_53V6.2
- Pp1s115_90V6.2
- Pp1s98_2V6.1
- Pp1s115_90V6.1
- Pp1s178_69V6.1
- Pp1s97_92V6.1
- Pp1s249_22V6.1
- Pp1s237_59V6.5

Further genes annotated to more specific terms (57):
Pp1s114_207V6.1 Pp1s115_12V6.1 Pp1s116_56V6.1 Pp1s116_56V6.2 Pp1s116_56V6.3 Pp1s12_401V6.1 Pp1s13_127V6.1 Pp1s13_127V6.2 Pp1s152_82V6.1 Pp1s152_82V6.2 Pp1s152_86V6.1 Pp1s152_86V6.2 Pp1s154_115V6.1 Pp1s163_57V6.1 Pp1s171_56V6.1 Pp1s171_56V6.2 Pp1s178_130V6.1 Pp1s1_590V6.1 Pp1s207_81V6.1 Pp1s21_105V6.1 Pp1s21_105V6.2 Pp1s21_105V6.3 Pp1s21_105V6.4 Pp1s21_105V6.5 Pp1s21_105V6.6
Pp1s21_105V6.7 Pp1s237_14V6.1 Pp1s241_65V6.1 Pp1s244_44V6.1 Pp1s269_53V6.1 Pp1s275_35V6.1 Pp1s275_35V6.2 Pp1s275_35V6.3 Pp1s275_35V6.4 Pp1s27_275V6.1 Pp1s27_275V6.2 Pp1s28_126V6.1 Pp1s28_126V6.2 Pp1s28_126V6.3 Pp1s28_268V6.1 Pp1s292_51V6.1 Pp1s292_51V6.2 Pp1s308_11V6.1 Pp1s30_255V6.1 Pp1s30_255V6.2 Pp1s313_53V6.1 Pp1s34_241V6.1 Pp1s38_32V6.1 Pp1s424_33V6.1 Pp1s43_80V6.1
Pp1s43_80V6.2 Pp1s471_23V6.1 Pp1s479_14V6.1 Pp1s60_109V6.1 Pp1s7_307V6.1 Pp1s98_250V6.1 Pp1s9_179V6.1
